phaeogem Laminaria digitata MALE: UTP and CTP dephosphorylation II
Organism: Laminaria digitata
3 reactions and 17 genes.

1. UTP:ammonia ligase(ADP-forming)
   ATP + UTP + L-glutamine + H2O => 2 H+ + ADP + phosphate + CTP + L-glutamate  (cytosol)
   Genes: (L_digitata_M_contig13205_3_1) or (L_digitata_M_contig230_4_1) or (L_digitata_M_contig46567_1_1) or (L_digitata_M_contig129917_1_1 and L_digitata_M_contig230_4_1 and L_digitata_M_contig78714_1_1 and L_digitata_M_contig13205_3_1) or (L_digitata_M_contig1119_1_1) or (L_digitata_M_contig78714_1_1) or (L_digitata_M_contig9176_1_1) or (L_digitata_M_contig129917_1_1 and L_digitata_M_contig230_4_1 and L_digitata_M_contig78714_1_1) or (L_digitata_M_contig44746_1_1 and L_digitata_M_contig152410_1_1 and L_digitata_M_contig151754_1_1) or (L_digitata_M_contig9176_1_1 and L_digitata_M_contig46567_1_1) or (L_digitata_M_contig117494_1_1 and L_digitata_M_contig116480_1_1 and L_digitata_M_contig95514_1_1 and L_digitata_M_contig140359_1_1) or (L_digitata_M_contig129917_1_1)

2. ATP diphosphohydrolase (phosphate-forming)
   2 H2O + CTP => 2 H+ + 2 phosphate + CMP  (cytosol)
   Genes: (L_digitata_M_contig31923_1_1) or (L_digitata_M_contig38480_1_1) or (L_digitata_M_contig31923_1_1 and L_digitata_M_contig38480_1_1) or (L_digitata_M_contig15607_1_1)

3. UTP diphosphohydrolase
   2 H2O + UTP => 2 H+ + 2 phosphate + UMP  (cytosol)
   Genes: (L_digitata_M_contig31923_1_1) or (L_digitata_M_contig15607_1_1) or (L_digitata_M_contig38480_1_1) or (L_digitata_M_contig31923_1_1 and L_digitata_M_contig38480_1_1)

Genes: L_digitata_M_contig13205_3_1, L_digitata_M_contig230_4_1, L_digitata_M_contig46567_1_1, L_digitata_M_contig129917_1_1, L_digitata_M_contig78714_1_1, L_digitata_M_contig1119_1_1, L_digitata_M_contig9176_1_1, L_digitata_M_contig44746_1_1, L_digitata_M_contig152410_1_1, L_digitata_M_contig151754_1_1, L_digitata_M_contig117494_1_1, L_digitata_M_contig116480_1_1, L_digitata_M_contig95514_1_1, L_digitata_M_contig140359_1_1, L_digitata_M_contig31923_1_1, L_digitata_M_contig15607_1_1, L_digitata_M_contig38480_1_1